Organism: Zygosaccharomyces mellis. Proteins placed by automatic annotation (unreviewed entries).

Other members. Genes: FMN1 (ZYGM_004260, A0A4C2E3F7)

Pathway: FMN biosynthesis (cofactor biosynthesis) in Zygosaccharomyces mellis.
